Organism: Faecalibacillus faecis. Proteins placed by automatic annotation (unreviewed entries).

Sub-pathway: L-serine from 3-phospho-D-glycerate
Step 1 of 3: phosphoglycerate dehydrogenase (EC 1.1.1.95); 2-oxoglutarate reductase (EC 1.1.1.399). Genes: C7U55_05520 (A0A2T3FZP5)
  (2R)-3-phosphoglycerate + NAD(+) = 3-phosphooxypyruvate + NADH + H(+) [RHEA:12641]
  (R)-2-hydroxyglutarate + NAD(+) = 2-oxoglutarate + NADH + H(+) [RHEA:49612]
Step 2 of 3: phosphoserine transaminase (EC 2.6.1.52). Genes: serC (C7U55_05525, A0A2T3FZI3)
  O-phospho-L-serine + 2-oxoglutarate = 3-phosphooxypyruvate + L-glutamate [RHEA:14329]
  4-(phosphooxy)-L-threonine + 2-oxoglutarate = (R)-3-hydroxy-2-oxo-4-phosphooxybutanoate + L-glutamate [RHEA:16573]

Pathway: L-serine biosynthesis (amino-acid biosynthesis) in Faecalibacillus faecis.
